# Citrate cycle (TCA cycle) - Sphingobacterium oryzagri
KEGG pathway sop00020
Organism: Sphingobacterium oryzagri (Prokaryotes > Bacteria > Bacteroidota > Sphingobacterium)
Derived from the reference map by orthology, which does not show that the pathway is active here.
Only part of this genome's gene assignments is listed here.
Class: Metabolism > Carbohydrate metabolism

Citrate cycle, second carbon oxidation, 2-oxoglutarate => oxaloacetate (module M00011, complete in this genome)
1) 2-Oxoglutarate + Enzyme N6-(lipoyl)lysine => [Dihydrolipoyllysine-residue succinyltransferase] S-succinyldihydrolipoyllysine. Reaction R00621 then R03316 or R01700.
2) [Dihydrolipoyllysine-residue succinyltransferase] S-succinyldihydrolipoyllysine <=> Succinyl-CoA + Enzyme N6-(dihydrolipoyl)lysine. Reaction R02570.
3) Enzyme N6-(dihydrolipoyl)lysine <=> Enzyme N6-(lipoyl)lysine. Enzyme N6-(dihydrolipoyl)lysine + NAD+ <=> Enzyme N6-(lipoyl)lysine + NADH + H+ (R07618, EC 1.8.1.4). Catalysed by dihydrolipoyl dehydrogenase: lpdA (PQ465_17625), lpdA (PQ465_17640).
4) Succinyl-CoA <=> Succinate. ATP + Succinate + CoA <=> ADP + Orthophosphate + Succinyl-CoA (R00405, EC 6.2.1.5). Catalysed by succinyl-CoA synthetase alpha subunit: sucD (PQ465_05280); succinyl-CoA synthetase beta subunit: sucC (PQ465_17670).
5) Succinate <=> Fumarate. Reaction R02164.
6) Fumarate <=> (S)-Malate. (S)-Malate <=> Fumarate + H2O (R01082, EC 4.2.1.2). Catalysed by fumarate hydratase, class II: fumC (PQ465_19290).
7) (S)-Malate <=> Oxaloacetate. (S)-Malate + NAD+ <=> Oxaloacetate + NADH + H+ (R00342, EC 1.1.1.37). Catalysed by malate dehydrogenase: mdh (PQ465_05560).

Citrate cycle, first carbon oxidation, oxaloacetate => 2-oxoglutarate (module M00010, complete in this genome)
1) Oxaloacetate + Acetyl-CoA <=> Citrate. Citrate + CoA <=> Acetyl-CoA + H2O + Oxaloacetate (R00351, EC 2.3.3.1, 2.3.3.5). Catalysed by citrate synthase: PQ465_03920; 2-methylcitrate synthase: prpC (PQ465_15285).
2) Citrate <=> Isocitrate. Reaction R01325 then R01900 or R01324.
3) Isocitrate => 2-Oxoglutarate. Isocitrate + NADP+ <=> Oxalosuccinate + NADPH + H+ (R01899, EC 1.1.1.42). Catalysed by isocitrate dehydrogenase: icd (PQ465_12840). Then: Oxalosuccinate <=> 2-Oxoglutarate + CO2 (R00268, EC 1.1.1.42). Catalysed by isocitrate dehydrogenase: icd. Alternatively: Isocitrate + NADP+ <=> 2-Oxoglutarate + CO2 + NADPH + H+ (R00267, EC 1.1.1.42). Catalysed by isocitrate dehydrogenase: icd.

Further reactions
Pyruvate + Thiamin diphosphate => 2-(alpha-Hydroxyethyl)thiamine diphosphate. Pyruvate + Thiamin diphosphate <=> 2-(alpha-Hydroxyethyl)thiamine diphosphate + CO2 (R00014, EC 1.2.4.1). Catalysed by pyruvate dehydrogenase E1 component subunit alpha: pdhA (PQ465_02785).
2-(alpha-Hydroxyethyl)thiamine diphosphate + Enzyme N6-(lipoyl)lysine <=> [Dihydrolipoyllysine-residue acetyltransferase] S-acetyldihydrolipoyllysine + Thiamin diphosphate (R03270, EC 1.2.4.1). Catalysed by pyruvate dehydrogenase E1 component subunit alpha: pdhA.
Oxaloacetate => Phosphoenolpyruvate. ATP + Oxaloacetate <=> ADP + Phosphoenolpyruvate + CO2 (R00341, EC 4.1.1.49). Catalysed by phosphoenolpyruvate carboxykinase (ATP): pckA (PQ465_02045), pckA (PQ465_17940).

Modules complete in this genome
Citrate cycle, first carbon oxidation, oxaloacetate => 2-oxoglutarate (M00010)
Citrate cycle, second carbon oxidation, 2-oxoglutarate => oxaloacetate (M00011)
Gluconeogenesis, oxaloacetate => fructose-6P (M00003)
Methylcitrate cycle (M00982)
